Organism: Vaccinium macrocarpon
Source: MapMan bin assignment (PLAZA 5.0)

Genes assigned to this bin (7):
vmacro23212, vmacro09703, vmacro14090, vmacro13438, vmacro02369, vmacro02228, vmacro15808

MapMan bin: Protein homeostasis > autophagy > phagophore expansion > ATG8-phosphatidylethanolamine conjugation system > ubiquitin-fold protein (ATG8)
Identifier: 19.3.3.4.1
Parent bin: Protein homeostasis > autophagy > phagophore expansion > ATG8-phosphatidylethanolamine conjugation system
